Valine, leucine and isoleucine degradation - Staphylococcus lutrae
KEGG pathway slz00280
Organism: Staphylococcus lutrae (Prokaryotes > Bacteria > Bacilli > Staphylococcus)
Genes are placed on KEGG's reference pathway by orthology. The organism may not use every step.
Class: Metabolism > Amino acid metabolism

[Reactions]
* L-Leucine <=> 4-Methyl-2-oxopentanoate. L-Leucine + 2-Oxoglutarate <=> 4-Methyl-2-oxopentanoate + L-Glutamate (R01090, EC 2.6.1.42). Catalysed by branched-chain amino acid aminotransferase: B5P37_07190.
* 4-Methyl-2-oxopentanoate + Thiamin diphosphate => 3-Methyl-1-hydroxybutyl-ThPP. 4-Methyl-2-oxopentanoate + Thiamin diphosphate <=> 3-Methyl-1-hydroxybutyl-ThPP + CO2 (R07601, EC 1.2.4.4). Catalysed by 2-oxoisovalerate dehydrogenase E1 component subunit alpha: B5P37_11610; 2-oxoisovalerate dehydrogenase E1 component subunit beta: B5P37_11605.
* 3-Methyl-1-hydroxybutyl-ThPP + Enzyme N6-(lipoyl)lysine <=> [Dihydrolipoyllysine-residue (2-methylpropanoyl)transferase] S-(3-methylbutanoyl)dihydrolipoyllysine + Thiamin diphosphate (R07602, EC 1.2.4.4). Catalysed by 2-oxoisovalerate dehydrogenase E1 component subunit alpha: B5P37_11610; 2-oxoisovalerate dehydrogenase E1 component subunit beta: B5P37_11605.
* [Dihydrolipoyllysine-residue (2-methylpropanoyl)transferase] S-(3-methylbutanoyl)dihydrolipoyllysine => 3-Methylbutanoyl-CoA + Enzyme N6-(dihydrolipoyl)lysine. 3-Methylbutanoyl-CoA + Enzyme N6-(dihydrolipoyl)lysine <=> CoA + [Dihydrolipoyllysine-residue (2-methylpropanoyl)transferase] S-(3-methylbutanoyl)dihydrolipoyllysine (R04097, EC 2.3.1.168). Catalysed by 2-oxoisovalerate dehydrogenase E2 component (dihydrolipoyl transacylase): B5P37_11600.
* Enzyme N6-(dihydrolipoyl)lysine => Enzyme N6-(lipoyl)lysine. Enzyme N6-(dihydrolipoyl)lysine + NAD+ <=> Enzyme N6-(lipoyl)lysine + NADH + H+ (R07618, EC 1.8.1.4). Catalysed by dihydrolipoyl dehydrogenase: B5P37_11615, B5P37_05650, B5P37_09545.
* L-Leucine <=> 4-Methyl-2-oxopentanoate. L-Leucine + H2O + NAD+ <=> 4-Methyl-2-oxopentanoate + Ammonia + NADH + H+ (R01088, EC 1.4.1.9). Catalysed by leucine dehydrogenase: B5P37_04235.
* 3-Methyl-2-oxobutanoic acid + Thiamin diphosphate => 2-Methyl-1-hydroxypropyl-ThPP. 3-Methyl-2-oxobutanoic acid + Thiamin diphosphate <=> 2-Methyl-1-hydroxypropyl-ThPP + CO2 (R07599, EC 1.2.4.4). Catalysed by 2-oxoisovalerate dehydrogenase E1 component subunit alpha: B5P37_11610; 2-oxoisovalerate dehydrogenase E1 component subunit beta: B5P37_11605.
* 2-Methyl-1-hydroxypropyl-ThPP + Enzyme N6-(lipoyl)lysine <=> [Dihydrolipoyllysine-residue (2-methylpropanoyl)transferase] S-(2-methylpropanoyl)dihydrolipoyllysine + Thiamin diphosphate (R07600, EC 1.2.4.4). Catalysed by 2-oxoisovalerate dehydrogenase E1 component subunit alpha: B5P37_11610; 2-oxoisovalerate dehydrogenase E1 component subunit beta: B5P37_11605.
* (S)-3-Methyl-2-oxopentanoic acid + Thiamin diphosphate => 2-Methyl-1-hydroxybutyl-ThPP. (S)-3-Methyl-2-oxopentanoic acid + Thiamin diphosphate <=> 2-Methyl-1-hydroxybutyl-ThPP + CO2 (R07603, EC 1.2.4.4). Catalysed by 2-oxoisovalerate dehydrogenase E1 component subunit alpha: B5P37_11610; 2-oxoisovalerate dehydrogenase E1 component subunit beta: B5P37_11605.
* Enzyme N6-(lipoyl)lysine + 2-Methyl-1-hydroxybutyl-ThPP => [Dihydrolipoyllysine-residue (2-methylpropanoyl)transferase] S-(2-methylbutanoyl)dihydrolipoyllysine + Thiamin diphosphate. 2-Methyl-1-hydroxybutyl-ThPP + Enzyme N6-(lipoyl)lysine <=> [Dihydrolipoyllysine-residue (2-methylpropanoyl)transferase] S-(2-methylbutanoyl)dihydrolipoyllysine + Thiamin diphosphate (R07604, EC 1.2.4.4). Catalysed by 2-oxoisovalerate dehydrogenase E1 component subunit alpha: B5P37_11610; 2-oxoisovalerate dehydrogenase E1 component subunit beta: B5P37_11605.
* [Dihydrolipoyllysine-residue (2-methylpropanoyl)transferase] S-(2-methylbutanoyl)dihydrolipoyllysine => (S)-2-Methylbutanoyl-CoA + Enzyme N6-(dihydrolipoyl)lysine. (S)-2-Methylbutanoyl-CoA + Enzyme N6-(dihydrolipoyl)lysine <=> CoA + [Dihydrolipoyllysine-residue (2-methylpropanoyl)transferase] S-(2-methylbutanoyl)dihydrolipoyllysine (R03174, EC 2.3.1.168). Catalysed by 2-oxoisovalerate dehydrogenase E2 component (dihydrolipoyl transacylase): B5P37_11600.
* 2-Methylacetoacetyl-CoA => Propanoyl-CoA + Acetyl-CoA. Propanoyl-CoA + Acetyl-CoA <=> CoA + 2-Methylacetoacetyl-CoA (R00927, EC 2.3.1.16). Catalysed by acetyl-CoA acyltransferase: B5P37_05165.
* Acetyl-CoA <=> Acetoacetyl-CoA. 2 Acetyl-CoA <=> CoA + Acetoacetyl-CoA (R00238, EC 2.3.1.16, 2.3.1.9). Catalysed by acetyl-CoA C-acetyltransferase: B5P37_07315; acetyl-CoA acyltransferase: B5P37_05165.
* [Dihydrolipoyllysine-residue (2-methylpropanoyl)transferase] S-(2-methylpropanoyl)dihydrolipoyllysine => 2-Methylpropanoyl-CoA + Enzyme N6-(dihydrolipoyl)lysine. 2-Methylpropanoyl-CoA + Enzyme N6-(dihydrolipoyl)lysine <=> CoA + [Dihydrolipoyllysine-residue (2-methylpropanoyl)transferase] S-(2-methylpropanoyl)dihydrolipoyllysine (R02662, EC 2.3.1.168). Catalysed by 2-oxoisovalerate dehydrogenase E2 component (dihydrolipoyl transacylase): B5P37_11600.
* (S)-Methylmalonate semialdehyde => Methylmalonate. (S)-Methylmalonate semialdehyde + NAD+ + H2O <=> Methylmalonate + NADH + H+ (R03869, EC 1.2.1.3). Catalysed by aldehyde dehydrogenase (NAD+): B5P37_04130, B5P37_02620.
* L-Valine <=> 3-Methyl-2-oxobutanoic acid. L-Valine + 2-Oxoglutarate <=> 3-Methyl-2-oxobutanoic acid + L-Glutamate (R01214, EC 2.6.1.42). Catalysed by branched-chain amino acid aminotransferase: B5P37_07190.
* L-Valine <=> 3-Methyl-2-oxobutanoic acid. L-Valine + H2O + NAD+ <=> 3-Methyl-2-oxobutanoic acid + Ammonia + NADH + H+ (R01434, EC 1.4.1.9). Catalysed by leucine dehydrogenase: B5P37_04235.
* 2-Methyl-3-oxopropanoate => Propanoyl-CoA. 2-Methyl-3-oxopropanoate + CoA + NAD+ <=> Propanoyl-CoA + CO2 + NADH + H+ (R00922, EC 1.2.1.27). Catalysed by malonate-semialdehyde dehydrogenase (acetylating) / methylmalonate-semialdehyde dehydrogenase: B5P37_04985.
* L-Isoleucine <=> (S)-3-Methyl-2-oxopentanoic acid. L-Isoleucine + 2-Oxoglutarate <=> (S)-3-Methyl-2-oxopentanoic acid + L-Glutamate (R02199, EC 2.6.1.42). Catalysed by branched-chain amino acid aminotransferase: B5P37_07190.
